KBase model GCF_000830985.1: Lipopolysaccharide Biosynthesis / Recycling
Organism: Marinobacter similis
10 reactions.
The model file names no subsystems; reactions are grouped by the subsystem or pathway that their identifiers have in BiGG, VMH, KEGG or MetaCyc, so a group may be only a fragment of its pathway.

- ATP + heptosyl-heptosyl-kdo2-lipidA → ADP + 4 H+ + phospho-heptosyl-heptosyl-kdo2-lipidA in the cytosol. LPS heptose kinase I (LPS core synthesis), no gene assigned.
- ADP-L-glycero-D-manno-heptose + phospho-heptosyl-heptosyl-kdo2-lipidA → ADP + heptosyl-phospho-heptosyl-heptosyl-kdo2-lipidA in the cytosol. heptosyltransferase III (LPS core synthesis), no gene assigned.
- ATP + heptosyl-phospho-heptosyl-heptosyl-kdo2-lipidA → ADP + H+ + phospho-heptosyl-phospho-heptosyl-heptosyl-kdo2-lipidA in the cytosol. LPS heptose kinase II (LPS core synthesis), no gene assigned.
- CMP-KDO + phospho-heptosyl-phospho-heptosyl-heptosyl-kdo2-lipidA → CMP + H+ + kdo-phospho-heptosyl-phospho-heptosyl-heptosyl-kdo2-lipidA in the cytosol. 3-deoxy-D-manno-octulosonic acid transferase III (LPS core biosynthesis), no gene assigned.
- 4 H+ + dTDP-rhamnose + kdo-phospho-heptosyl-phospho-heptosyl-heptosyl-kdo2-lipidA → dTDP + inner core oligosaccharide lipid A in the cytosol. rhamnosyltransferase I (LPS core biosynthesis), no gene assigned.
- UDP-glucose + inner core oligosaccharide lipid A → UDP + 4 H+ + glucosyl-inner core oligosaccharide lipid A in the cytosol. glucosyltransferase I (LPS core synthesis), no gene assigned.
- UDP-glucose + glucosyl-inner core oligosaccharide lipid A → UDP + galactosyl-glucosyl-inner core oligosaccharide lipid A in the cytosol. galactosyltransferase I (LPS core synthesis), no gene assigned.
- UDP-glucose + galactosyl-glucosyl-inner core oligosaccharide lipid A → UDP + glucosyl-galactosyl-glucosyl-inner core oligosaccharide lipid A in the cytosol. glucosyltransferase II (LPS core synthesis), no gene assigned.
- UDP-glucose + glucosyl-galactosyl-glucosyl-inner core oligosaccharide lipid A → UDP + glucosyl-glucosyl-galactosyl-glucosyl-inner core oligosaccharide lipid A in the cytosol. glucosyltransferase III (LPS core synthesis), no gene assigned.
- ADP-L-glycero-D-manno-heptose + glucosyl-glucosyl-galactosyl-glucosyl-inner core oligosaccharide lipid A → ADP + core oligosaccharide lipid A in the cytosol. heptosyltransferase IV (LPS core synthesis), no gene assigned.